EMBL GEMs Roseovarius azorensis DSM 100674: Purine metabolism
Organism: Roseovarius azorensis DSM 100674
3 reactions and 2 genes.
The model file names no subsystems; reactions are grouped by the subsystem or pathway that their identifiers have in BiGG, VMH, KEGG or MetaCyc, so a group may be only a fragment of its pathway.

1. Allantoin transport in via proton symport (ALLTNt2r)
   Allantoin [extracellular space] + H+ [extracellular space] <-> Allantoin [cytosol] + H+ [cytosol]
   Genes: WP_093036561.1

2. Deoxyadenosine kinase (DADNK), EC 2.7.1.76
   ATP + Deoxyadenosine -> ADP + DAMP + H+  (cytosol)

3. Gnnuc (GNNUC), EC 3.2.2.8
   Guanosine + H2O -> Guanine + D-Ribose  (cytosol)
   Genes: WP_093038260.1

Genes: WP_093036561.1, WP_093038260.1